Organism: Daucus carota
Source: MapMan bin assignment (PLAZA 5.0)

Genes assigned to this bin (2):
- DCAR_020510
- DCAR_003232

MapMan bin: Lipid metabolism > lipid degradation > glycerol metabolism > NAD-dependent glycerol-3-phosphate dehydrogenase
Identifier: 5.7.4.3
Parent bin: Lipid metabolism > lipid degradation > glycerol metabolism
